L-proline biosynthesis in Byssothecium circinans

Class: Amino-acid biosynthesis. Proteins placed by automatic annotation (unreviewed entries).

Sub-pathway: L-glutamate 5-semialdehyde from L-glutamate
Step 2 of 2: glutamate-5-semialdehyde dehydrogenase (EC 1.2.1.41). Genes: CC80DRAFT_432774 (A0A6A5UK73)
  L-glutamate 5-semialdehyde + phosphate + NADP(+) = L-glutamyl 5-phosphate + NADPH + H(+) [RHEA:19541]

Sub-pathway: L-glutamate 5-semialdehyde from L-ornithine
Step 1 of 1: ornithine aminotransferase (EC 2.6.1.13). Genes: CC80DRAFT_482251 (A0A6A5TG86)
  a 2-oxocarboxylate + L-ornithine = L-glutamate 5-semialdehyde + an L-alpha-amino acid [RHEA:13877]

Sub-pathway: L-proline from L-glutamate 5-semialdehyde
Step 1 of 1: pyrroline-5-carboxylate reductase (EC 1.5.1.2). Genes: CC80DRAFT_589337 (A0A6A5UAU0)
  L-proline + NADP(+) = (S)-1-pyrroline-5-carboxylate + NADPH + 2 H(+) [RHEA:14109]
